A KEGG organism pathway
Organism: Xylocopilactobacillus apis (Prokaryotes > Bacteria > Bacilli > Xylocopilactobacillus)
Projected from a reference pathway through KEGG orthologs, so not all of it need apply to this organism.

## Genes
- sigA (KIMC2_10640): RNA polymerase sigma factor SigA [K03086]
- rpoN (KIMC2_15320): RNA polymerase sigma-54 factor [K03092]

This pathway is Flagellar assembly - Xylocopilactobacillus apis.
KEGG pathway xak02040
Class: Cellular Processes > Cell motility
